Thiamine metabolism in Clostridium baratii ERR1022470
Subsystem of AGORA2 Clostridium baratii ERR1022470, a genome-scale metabolic model of Clostridium baratii ERR1022470, version 2.01. It holds 7 reactions and 9 genes.

reaction | equation | compartment | EC | gene rule | PMID
thiazole phosphate synthesis | ATP + L-cysteine + 1-deoxy-D-xylulose 5-phosphate + L-tyrosine → 4-Hydroxy-benzyl alcohol + 4-Methyl-5-(2-phosphoethyl)-thiazole + L-alanine + AMP + CO2 + H2O + H+ + Diphosphate | cytosol | - | unknown genes and (ERR1022470.contigs.RAST.CDS.1650 or ERR1022470.contigs.RAST.CDS.1096 or ERR1022470.contigs.RAST.CDS.430 or ERR1022470.contigs.RAST.CDS.567) and unknown genes | -
thiamine-phosphate diphosphorylase | 2-Methyl-4-amino-5-hydroxymethylpyrimidine diphosphate + 4-Methyl-5-(2-phosphoethyl)-thiazole + H+ → Diphosphate + Thiamin monophosphate | cytosol | 2.5.1.3 | ERR1022470.contigs.RAST.CDS.1518 | -
Thiamin Pyrophosphokinase (Ec 2.7.6.2) | ATP + Thiamin → AMP + H+ + Thiamine diphosphate | cytosol | 2.7.6.2 | ERR1022470.contigs.RAST.CDS.2783 | -
thiaminase | H2O + Thiamin → 4-Amino-5-hydroxymethyl-2-methylpyrimidine + 4-Methyl-5-(2-hydroxyethyl)-thiazole + H+ | cytosol | 3.5.99.2 | ERR1022470.contigs.RAST.CDS.610 | -
hydroxymethylpyrimidine kinase (ATP) | 4-Amino-5-hydroxymethyl-2-methylpyrimidine + ATP → 4-Amino-2-methyl-5-phosphomethylpyrimidine + ADP + H+ | cytosol | 2.7.1.49 | ERR1022470.contigs.RAST.CDS.1520 | -
phosphomethylpyrimidine kinase | 4-Amino-2-methyl-5-phosphomethylpyrimidine + ATP → 2-Methyl-4-amino-5-hydroxymethylpyrimidine diphosphate + ADP | cytosol | 2.7.4.7 | ERR1022470.contigs.RAST.CDS.1520 | -
hydroxyethylthiazole kinase | 4-Methyl-5-(2-hydroxyethyl)-thiazole + ATP → 4-Methyl-5-(2-phosphoethyl)-thiazole + ADP + H+ | cytosol | 2.7.1.50 | ERR1022470.contigs.RAST.CDS.1519 | -